Organism: Imtechella halotolerans JCM 17677, genome GCF_028743515.2 (Bacteroidota); 11 of 12 orthologous groups of one pathway present.

- MetL1, Aspartate kinase (COG0527; EC 2.7.2.4): PT603_RS01875 (WP_008238585.1, 813 aa), PT603_RS09410 (WP_008237125.1, 807 aa), PT603_RS12335 (WP_008237366.1, 416 aa)
  L-aspartate + ATP = 4-phospho-L-aspartate + ADP
- Asd, Aspartate-semialdehyde dehydrogenase (COG0136; EC 1.2.1.11): PT603_RS11025 (WP_008236518.1, 329 aa)
  L-aspartate 4-semialdehyde + phosphate + NADP(+) = 4-phospho-L-aspartate + NADPH + H(+)
- DapA, 4-hydroxy-tetrahydrodipicolinate synthase (COG0329; EC 4.3.3.7): PT603_RS02575 (WP_008238710.1, 297 aa), PT603_RS12160 (WP_274237921.1, 300 aa), PT603_RS12615 (WP_008237476.1, 300 aa)
  L-aspartate 4-semialdehyde + pyruvate = (2S,4S)-4-hydroxy-2,3,4,5-tetrahydrodipicolinate + H2O + H(+)
- DapB, 4-hydroxy-tetrahydrodipicolinate reductase (COG0289; EC 1.17.1.8): PT603_RS05710 (WP_008241280.1, 233 aa)
  (1) (S)-2,3,4,5-tetrahydrodipicolinate + NAD(+) + H2O = (2S,4S)-4-hydroxy-2,3,4,5-tetrahydrodipicolinate + NADH + H(+). (2) (S)-2,3,4,5-tetrahydrodipicolinate + NADP(+) + H2O = (2S,4S)-4-hydroxy-2,3,4,5-tetrahydrodipicolinate + NADPH + H(+)
- DapD, Tetrahydrodipicolinate N-succinyltransferase (COG2171; EC 2.3.1.117): PT603_RS07435 (WP_008238929.1, 271 aa)
  (S)-2,3,4,5-tetrahydrodipicolinate + succinyl-CoA + H2O = (S)-2-succinylamino-6-oxoheptanedioate + CoA
- AbgB, N-acetyldiaminopimelate deacetylase (COG1473; EC 3.5.1.47): PT603_RS04460 (WP_008239146.1, 421 aa)
  N-acetyl-(2S,6S)-2,6-diaminopimelate + H2O = (2S,6S)-2,6-diaminopimelate + acetate
- DapF, Diaminopimelate epimerase (COG0253; EC 5.1.1.7): PT603_RS02470 (WP_008238685.1, 260 aa)
  (2S,6S)-2,6-diaminopimelate = meso-2,6-diaminopimelate
- LysA, Diaminopimelate decarboxylase (COG0019; EC 4.1.1.20): PT603_RS07545 (WP_008238977.1, 412 aa)
  meso-2,6-diaminopimelate + H(+) = L-lysine + CO2
- ARO8, 2-aminoadipate aminotransferase (COG1167; EC 2.6.1.39): PT603_RS05445 (WP_008241187.1, 501 aa), PT603_RS08210 (WP_008240219.1, 486 aa)
  L-2-aminoadipate + 2-oxoglutarate = 2-oxoadipate + L-glutamate
- LysX, LysW-2-aminoadipate ligase (COG0189; EC 6.3.2.43): PT603_RS01900 (WP_008238593.1, 460 aa)
  [amino-group carrier protein]-C-terminal-L-glutamate + L-2-aminoadipate + ATP = [amino-group carrier protein]-C-terminal-N-(1,4-dicarboxybutan-1-yl)-L-glutamine + ADP + phosphate + H(+)
- Saccharopine reductase, EC 1.5.1.10 (COG1748): PT603_RS10055 (WP_008236873.1, 456 aa)
Not found in this genome: Lys2b (COG3320)

Pathway or system: Lysine biosynthesis.
